Organism: Beauveria brongniartii RCEF 3172. Proteins placed by automatic annotation (unreviewed entries).

Sub-pathway: acetoacetate and fumarate from L-phenylalanine
Step 6 of 6: fumarylacetoacetase (EC 3.7.1.2). Genes: BBO_05009 (A0A167DG38)
  4-fumarylacetoacetate + H2O = acetoacetate + fumarate + H(+) [RHEA:10244]

Not placed at a step:
Other members. Genes: BBO_01312 (A0A162I264), BBO_06271 (A0A162JCA6), BBO_08714 (A0A166X6Z9), BBO_00578 (A0A167L7L2)

Pathway: L-phenylalanine degradation (amino-acid degradation) in Beauveria brongniartii RCEF 3172.
